Protein modification > phosphorylation > protein kinase (CDC7)
Beta vulgaris subsp. vulgaris, MapMan bin assignment (MapMan store resource 534)

Identifier: 18.4.10
Parent bin: Protein modification > phosphorylation

Genes assigned to this bin (1):
- bv5_105160_rjdd
